Organism: Lactuca sativa
Source: MapMan bin assignment (PLAZA 5.0)

Genes assigned to this bin (8):
Lsat_1_v5_gn_2_91901, Lsat_1_v5_gn_0_32880, Lsat_1_v5_gn_1_30741, Lsat_1_v5_gn_4_182620, Lsat_1_v5_gn_8_46480, Lsat_1_v5_gn_5_9141, Lsat_1_v5_gn_5_72361, Lsat_1_v5_gn_3_14081

MapMan bin: Protein modification > phosphorylation > STE protein kinase superfamily > protein kinase (MAP4K)
Identifier: 18.4.2.3
Parent bin: Protein modification > phosphorylation > STE protein kinase superfamily
